Pathway: Amino sugar and nucleotide sugar metabolism - Comamonas antarctica
KEGG pathway aant00520
Organism: Comamonas antarctica (Prokaryotes > Bacteria > Betaproteobacteria > Comamonas)
Derived from the reference map by orthology, which does not show that the pathway is active here.
Class: Metabolism > Glycan biosynthesis and metabolism

UDP-MurNAc biosynthesis, Fru-6P => UDP-MurNAc (module M00995, complete in this genome)
Step 1: D-Fructose 6-phosphate => D-Glucosamine 6-phosphate. L-Glutamine + D-Fructose 6-phosphate <=> L-Glutamate + D-Glucosamine 6-phosphate (R00768, EC 2.6.1.16). Catalysed by glutamine---fructose-6-phosphate transaminase (isomerizing): glmS (HUK68_16715).
Step 2: D-Glucosamine 6-phosphate <=> alpha-D-Glucosamine 1-phosphate. alpha-D-Glucosamine 1-phosphate <=> D-Glucosamine 6-phosphate (R02060, EC 5.4.2.10). Catalysed by phosphoglucosamine mutase: glmM (HUK68_13005).
Step 3: alpha-D-Glucosamine 1-phosphate => N-Acetyl-alpha-D-glucosamine 1-phosphate. Acetyl-CoA + alpha-D-Glucosamine 1-phosphate <=> CoA + N-Acetyl-alpha-D-glucosamine 1-phosphate (R05332, EC 2.3.1.157). Catalysed by bifunctional UDP-N-acetylglucosamine pyrophosphorylase / glucosamine-1-phosphate N-acetyltransferase: glmU (HUK68_16730).
Step 4: N-Acetyl-alpha-D-glucosamine 1-phosphate => UDP-N-acetyl-alpha-D-glucosamine. UTP + N-Acetyl-alpha-D-glucosamine 1-phosphate <=> Diphosphate + UDP-N-acetyl-alpha-D-glucosamine (R00416, EC 2.7.7.23). Catalysed by bifunctional UDP-N-acetylglucosamine pyrophosphorylase / glucosamine-1-phosphate N-acetyltransferase: glmU.
Step 5: UDP-N-acetyl-alpha-D-glucosamine => UDP-N-acetyl-3-(1-carboxyvinyl)-D-glucosamine. Phosphoenolpyruvate + UDP-N-acetyl-alpha-D-glucosamine <=> UDP-N-acetyl-3-(1-carboxyvinyl)-D-glucosamine + Orthophosphate (R00660, EC 2.5.1.7). Catalysed by UDP-N-acetylglucosamine 1-carboxyvinyltransferase: murA (HUK68_15915).
Step 6: UDP-N-acetyl-3-(1-carboxyvinyl)-D-glucosamine => UDP-N-acetylmuramate. UDP-N-acetylmuramate + NAD+ <=> UDP-N-acetyl-3-(1-carboxyvinyl)-D-glucosamine + NADH + H+ (R03191, EC 1.3.1.98). Catalysed by UDP-N-acetylmuramate dehydrogenase: murB (HUK68_12415). Alternatively: UDP-N-acetylmuramate + NADP+ <=> UDP-N-acetyl-3-(1-carboxyvinyl)-D-glucosamine + NADPH + H+ (R03192, EC 1.3.1.98). Catalysed by UDP-N-acetylmuramate dehydrogenase: murB.

UDP-MurNAc biosynthesis, anhMurNAc => UDP-MurNAc (module M00996, complete in this genome)
Step 1: 1,6-Anhydro-N-acetyl-beta-muramate => N-Acetylmuramic acid 6-phosphate. ATP + 1,6-Anhydro-N-acetyl-beta-muramate + H2O <=> ADP + N-Acetylmuramic acid 6-phosphate (R12755, EC 2.7.1.170). Catalysed by anhydro-N-acetylmuramic acid kinase: HUK68_16750.
Step 2: N-Acetylmuramic acid 6-phosphate => N-Acetylmuramate. N-Acetylmuramic acid 6-phosphate + H2O <=> N-Acetylmuramate + Orthophosphate (R11785, EC 3.1.3.105). Catalysed by N-acetyl-D-muramate 6-phosphate phosphatase: HUK68_07700.
Step 3: N-Acetylmuramate => N-Acetylmuramic acid alpha-1-phosphate. N-Acetylmuramate + ATP <=> N-Acetylmuramic acid alpha-1-phosphate + ADP (R11024, EC 2.7.1.221). Catalysed by N-acetylmuramate 1-kinase: HUK68_00135.
Step 4: N-Acetylmuramic acid alpha-1-phosphate => UDP-N-acetylmuramate. N-Acetylmuramic acid alpha-1-phosphate + UTP <=> UDP-N-acetylmuramate + Diphosphate (R11025, EC 2.7.7.99). Catalysed by N-acetyl-alpha-D-muramate 1-phosphate uridylyltransferase: HUK68_00710.

GDP-Man biosynthesis, Fru-6P => GDP-Man (module M01000, complete in this genome)
Step 1: D-Fructose 6-phosphate <=> D-Mannose 6-phosphate. D-Mannose 6-phosphate <=> D-Fructose 6-phosphate (R00772, EC 5.3.1.8). Catalysed by mannose-1-phosphate guanylyltransferase / mannose-6-phosphate isomerase: HUK68_19185.
Step 2: D-Mannose 6-phosphate <=> D-Mannose 1-phosphate (R01818, EC 5.4.2.8). Catalysed by phosphomannomutase: HUK68_09180, HUK68_19135.
Step 3: D-Mannose 1-phosphate <=> GDP-mannose. GTP + D-Mannose 1-phosphate <=> Diphosphate + GDP-mannose (R00885, EC 2.7.7.13). Catalysed by mannose-1-phosphate guanylyltransferase / mannose-6-phosphate isomerase: HUK68_19185.

UDP-Galf biosynthesis, UDP-Glc => UDP-Galf (module M01004, complete in this genome)
Step 1: UDP-glucose <=> UDP-alpha-D-galactose (R00291, EC 5.1.3.2). Catalysed by UDP-glucose 4-epimerase: galE (HUK68_15865).
Step 2: UDP-alpha-D-galactose <=> UDP-alpha-D-galactofuranose (R00505, EC 5.4.99.9). Catalysed by UDP-galactopyranose mutase: glf (HUK68_22155).

Further reactions
D-Glucose 1-phosphate <=> UDP-glucose. UTP + D-Glucose 1-phosphate <=> Diphosphate + UDP-glucose (R00289, EC 2.7.7.9). Catalysed by UTP--glucose-1-phosphate uridylyltransferase: galU (HUK68_05490).
UDP-N-acetyl-alpha-D-glucosamine <=> UDP-N-acetyl-D-mannosamine (R00420, EC 5.1.3.14). Catalysed by UDP-N-acetylglucosamine 2-epimerase (non-hydrolysing): wecB (HUK68_01945).
N-Acetyl-D-glucosamine => N-Acetyl-alpha-D-glucosamine 1-phosphate. N-Acetyl-D-glucosamine + ATP <=> N-Acetyl-alpha-D-glucosamine 1-phosphate + ADP (R08968, EC 2.7.1.162, 2.7.1.-). Catalysed by N-acetylmuramate 1-kinase: HUK68_00135.
Chitobiose => N-Acetyl-D-glucosamine. Chitobiose + H2O <=> 2 N-Acetyl-D-glucosamine (R00022, EC 3.2.1.52). Catalysed by beta-N-acetylhexosaminidase: nagZ (HUK68_14620).
alpha-D-Glucose 6-phosphate <=> beta-D-Fructose 6-phosphate (R02740, EC 5.3.1.9). Catalysed by glucose-6-phosphate isomerase: pgi (HUK68_16210).
alpha-D-Glucose 6-phosphate <=> D-Fructose 6-phosphate (R13199, EC 5.3.1.9). Catalysed by glucose-6-phosphate isomerase: pgi.
D-Glucose 1-phosphate => dTDP-glucose. dTTP + D-Glucose 1-phosphate <=> Diphosphate + dTDP-glucose (R02328, EC 2.7.7.24). Catalysed by glucose-1-phosphate thymidylyltransferase: rfbA (HUK68_02015).
UDP-L-arabinose <=> UDP-L-arabinofuranose (R09009, EC 5.4.99.9). Catalysed by UDP-galactopyranose mutase: glf.
D-Mannose => D-Mannose 6-phosphate. Protein N(pi)-phospho-L-histidine + D-Mannose <=> Protein histidine + D-Mannose 6-phosphate (R02630, EC 2.7.1.191). Catalysed by mannose PTS system EIIA component: HUK68_17950.

Modules complete in this genome
UDP-GlcNAc biosynthesis, prokaryotes, Fru-6P => UDP-GlcNAc (M00909)
UDP-MurNAc biosynthesis, Fru-6P => UDP-MurNAc (M00995)
UDP-MurNAc biosynthesis, anhMurNAc => UDP-MurNAc (M00996)
UDP-Galf biosynthesis, UDP-Glc => UDP-Galf (M01004)
GDP-Man biosynthesis, Fru-6P => GDP-Man (M01000)
